# Seita.4G021700 targets

Organism: Setaria italica
Source: PlantRegMap
Method: promoter motif matches that lie in conserved elements or pass the FunTFBS conservation filter

Targets with a functional binding site (FunTFBS) (8):
Seita.9G369600, Seita.8G017800, Seita.8G111500, Seita.7G197800, Seita.4G154100, Seita.9G023200, Seita.9G295500, Seita.1G094500

Targets with a motif in a conserved element (47):
Seita.7G034700, Seita.4G020100, Seita.1G344100, Seita.5G197300, Seita.7G256300, Seita.5G244000, Seita.6G010100, Seita.8G122600, Seita.6G127500, Seita.5G053000, Seita.5G239900, Seita.2G420400, Seita.9G534300, Seita.5G091000, Seita.5G107400, Seita.5G087100, Seita.J006000, Seita.5G178600, Seita.5G044100, Seita.9G122200, Seita.3G236200, Seita.2G115500, Seita.5G202800, Seita.6G194600, Seita.7G049700,
Seita.9G163200, Seita.5G046700, Seita.6G159900, Seita.1G344200, Seita.9G029800, Seita.5G332100, Seita.J026200, Seita.J006100, Seita.J008800, Seita.3G154100, Seita.2G419500, Seita.4G064000, Seita.1G332600, Seita.9G122100, Seita.2G138600, Seita.7G295800, Seita.2G299700, Seita.9G425400, Seita.1G257100, Seita.8G173700, Seita.3G069200, Seita.2G255300
